Organism: Shewanella baltica OS155. Proteins placed by automatic annotation (unreviewed entries).

Sub-pathway: L-homoserine from L-aspartate
Step 1 of 3: aspartate kinase (EC 2.7.2.4). Genes: Sbal_0788 (A3D0Q0), Sbal_3114 (A3D782)
  L-aspartate + ATP = 4-phospho-L-aspartate + ADP [RHEA:23776]
Step 1 of 3: aspartate kinase (EC 2.7.2.4); homoserine dehydrogenase (EC 1.1.1.3). Genes: Sbal_1227 (A3D1Y2), Sbal_3775 (A3D935)
  L-aspartate + ATP = 4-phospho-L-aspartate + ADP [RHEA:23776]
  L-homoserine + NAD(+) = L-aspartate 4-semialdehyde + NADH + H(+) [RHEA:15757]
  L-homoserine + NADP(+) = L-aspartate 4-semialdehyde + NADPH + H(+) [RHEA:15761]
Step 2 of 3: aspartate-semialdehyde dehydrogenase (EC 1.2.1.11). Genes: asd (Sbal_2744, A3D668)
  L-aspartate 4-semialdehyde + phosphate + NADP(+) = 4-phospho-L-aspartate + NADPH + H(+) [RHEA:24284]

Sub-pathway: L-methionine from L-homocysteine (MetE route)
Step 1 of 1: 5-methyltetrahydropteroyltriglutamate--homocysteine S-methyltransferase (EC 2.1.1.14). Genes: metE (Sbal_0667, A3D0D3)
  5-methyltetrahydropteroyltri-L-glutamate + L-homocysteine = tetrahydropteroyltri-L-glutamate + L-methionine [RHEA:21196]

Sub-pathway: L-methionine from L-homocysteine (MetH route)
Step 1 of 1: methionine synthase (EC 2.1.1.13). Genes: Sbal_3368 (A3D7Y2)
  (6S)-5-methyl-5,6,7,8-tetrahydrofolate + L-homocysteine = (6S)-5,6,7,8-tetrahydrofolate + L-methionine [RHEA:11172]

Pathway: L-methionine biosynthesis via de novo pathway (amino-acid biosynthesis) in Shewanella baltica OS155.
